Congenital generalized lipodystrophy
Canis familiaris pathway, WikiPathways WP5101
This pathway was inferred from Homo sapiens pathway WP5101.gpml (WP5101_r141121) with a 100.0% conversion rate.
Classified as: disease pathway; congenital generalized lipodystrophy type 3; congenital generalized lipodystrophy type 4; congenital generalized lipodystrophy type 2; congenital generalized lipodystrophy; congenital generalized lipodystrophy type 1

Congenital generalized lipodystrophy (CGL) is divided into four subtypes. Type 1 is mainly caused by mutations in AGPAT2 gene, subtype 2 by BSCL2 mutations, type  3 by CAV1 mutations and type 4 by CAVIN1 mutations. 

Patients with CGL show a near total absence of body fat which starts either at birth or shortly after. There are also metabolic abnormalities. Type 1 CGL shows loss of metabolically active adipose tissue. Type 2 CGL has a general absence of adipose tissue. Patients with type 3 CGL show vitamin D resistance, hypocalcemia, hypomagnesemia and have a short stature. Patients with type 4 CGL show myopathy, skeletal abnormalities, cardiac arrhythmias, pyloric stenosis and gastrointestinal motility problems.

How the pathway is wired (the order is not curated; it follows the arrows of the diagram):
1. Congenital generalized lipodystrophy (CGL) -> CGL type 4
2. Congenital generalized lipodystrophy (CGL) -> CGL type 1
3. Congenital generalized lipodystrophy (CGL) -> CGL type 2
4. Congenital generalized lipodystrophy (CGL) -> CGL type 3
5. AGPAT2 -> Lysophosphatidic acid (catalysed by GPAT3; PMID 28588114)
6. Lysophosphatidic acid => Phosphatidic acid (catalysed by AGPAT2; PMID 28588114, 29908837)
7. Phosphatidic acid => Diacylglycerol (catalysed by BSCL2, LPIN3:LPIN2:LPIN1 complex; PMID 28588114, 31351098, 33203880)
8. Diacylglycerol => Triacylglycerol (catalysed by DGAT2:DGAT1 complex; PMID 28588114)
9. Triacylglycerol -| IRS1 (PMID 23443243)
10. IRS1 stimulates PIK3CA (PMID 30328953)
11. PIK3CA stimulates AKT2 (PMID 30328953)
12. AKT2 -> Adipogenesis (PMID 30328953)
13. INS stimulates CAVIN1 (PMID 31126986)
14. INS binds IRS1 (PMID 30328953)
15. CAVIN1 -> CGL type 4 (PMID 29989768, 26239609)
16. CAVIN1 binds CAV1 (PMID 26239609)
17. CAV1 -> CGL type 3 (PMID 29989768, 26239609)
18. CAV1 binds CAV1:CAVIN1 complex (PMID 26239609)
19. CAV1:CAVIN1 complex stimulates Translocates FA to lipid droplets (PMID 28476236)
20. CAV1:CAVIN1 complex binds IRS1 (Binds to receptor; PMID 27852311)
21. GPAT3 -> Loss of metabolically active adipose tissue (PMID 32094408)
22. GPAT3 -> Loss of lipid droplet formation (PMID 32094408)
23. Loss of metabolically active adipose tissue -> CGL type 1 (PMID 29989768)
24. Loss of lipid droplet formation -> CGL type 2 (PMID 29989768, 31351098)
25. BSCL2 -> Loss of lipid droplet formation (PMID 29989768, 31351098)
26. BSCL2 drives transcription or translation of BSCL2 (PMID 31708432, 27879284)
27. HIF1A stimulates AGPAT2 (PMID 29908837)
28. AGPAT2 -> Loss of metabolically active adipose tissue (PMID 29989768, 27408775)
29. FYN binds GRB2 (catalysed by CAV1:CAVIN1 complex; PMID 9741627)
30. LPIN3:LPIN2:LPIN1 complex is linked to Loss of metabolically active adipose tissue (PMID 29989768)
31. ITGB4 stimulates [RAS-ERK] (catalysed by GRB2; PMID 9741627, 27009876)
32. [RAS-ERK] stimulates Cell cycle progression (PMID 17126425)

Members (18): IRS1, DGAT2, PIK3CA, DGAT1, GPAT3, AKT2, ITGB4, GRB2, INS, HIF1A, CAV1, BSCL2, FYN, CAVIN1, AGPAT2, LPIN3, LPIN2, LPIN1

Compounds: Triacylglycerol, Phosphatidic acid, Diacylglycerol, Lysophosphatidic acid

Linked pathways: RAS-ERK
Diagram labels: Mutations; Methylatioin; Metabolite; Gene/protein; Pathway; Disease
Notes on components:
- BSCL2: Protein of BSCL2
- CAVIN1: Also known as PTRF
References:
- Salo VT et al. (2016) Seipin regulates ER-lipid droplet contacts and cargo delivery. EMBO J. PMID 27879284
- Xu L et al. (2016) Caveolin-1 is a checkpoint regulator in hypoxia-induced astrocyte apoptosis via Ras/Raf/ERK pathway. Am J Physiol Cell Physiol. PMID 27009876
- Chung J et al. (2019) LDAF1 and Seipin Form a Lipid Droplet Assembly Complex. Dev Cell. PMID 31708432
- Machado-Neto JA et al. (2018) Insulin Substrate Receptor (IRS) proteins in normal and malignant hematopoiesis. Clinics (Sao Paulo). PMID 30328953
- Sim MFM et al. (2020) Oligomers of the lipodystrophy protein seipin may co-ordinate GPAT3 and AGPAT2 enzymes to facilitate adipocyte differentiation. Sci Rep. PMID 32094408
- Driver T et al. (2017) Two Glycerol-3-Phosphate Dehydrogenases fromChlamydomonasHave Distinct Roles in Lipid Metabolism. Plant Physiol. PMID 28588114
- Nwosu ZC et al. (2016) Caveolin-1 in the regulation of cell metabolism: a cancer perspective. Mol Cancer. PMID 27852311
- Akinci B et al. (2000) Lipodystrophy Syndromes: Presentation and Treatment . PMID 29989768
- Wary KK et al. (1998) A requirement for caveolin-1 and associated kinase Fyn in integrin signaling and anchorage-dependent cell growth. Cell. PMID 9741627
- McCubrey JA et al. (2007) Roles of the Raf/MEK/ERK pathway in cell growth, malignant transformation and drug resistance. Biochim Biophys Acta. PMID 17126425
- Gao M et al. (2019) The biogenesis of lipid droplets: Lipids take center stage. Prog Lipid Res. PMID 31351098
- Song L et al. (2020) Proto-oncogene Src links lipogenesis via lipin-1 to breast cancer malignancy. Nat Commun. PMID 33203880
- Lightbourne M et al. (2017) Genetics of Lipodystrophy. Endocrinol Metab Clin North Am. PMID 28476236
- Patni N et al. (2015) Congenital generalized lipodystrophies--new insights into metabolic dysfunction. Nat Rev Endocrinol. PMID 26239609
- Czech MP et al. (2013) Insulin signalling mechanisms for triacylglycerol storage. Diabetologia. PMID 23443243
- Wang H et al. (2019) Cavin-1/PTRF mediates insulin-dependent focal adhesion remodeling and ameliorates high-fat diet-induced inflammatory responses in mice. J Biol Chem. PMID 31126986
- Triantafyllou EA et al. (2018) Expression of AGPAT2, an enzyme involved in the glycerophospholipid/triacylglycerol biosynthesis pathway, is directly regulated by HIF-1 and promotes survival and etoposide resistance of cancer cells under hypoxia. Biochim Biophys Acta Mol Cell Biol Lipids. PMID 29908837
- Cautivo KM et al. (2016) AGPAT2 is essential for postnatal development and maintenance of white and brown adipose tissue. Mol Metab. PMID 27408775